UDP-N-acetyl-alpha-D-glucosamine biosynthesis in Chroicocephalus maculipennis

Class: Nucleotide-sugar biosynthesis. Proteins placed by automatic annotation (unreviewed entries).

Sub-pathway: N-acetyl-alpha-D-glucosamine 1-phosphate from alpha-D-glucosamine 6-phosphate (route I)
Step 1 of 2: glucosamine-phosphate N-acetyltransferase (EC 2.3.1.4). Genes: Gnpnat1 (CHRMAC_R02249, A0A7K5NP83)
  D-glucosamine 6-phosphate + acetyl-CoA = N-acetyl-D-glucosamine 6-phosphate + CoA + H(+) [RHEA:10292]
Step 2 of 2: phosphoacetylglucosamine mutase (EC 5.4.2.3). Genes: Pgm3 (CHRMAC_R02655, A0A7K5NMN3)
  N-acetyl-alpha-D-glucosamine 1-phosphate = N-acetyl-D-glucosamine 6-phosphate [RHEA:23804]

Sub-pathway: alpha-D-glucosamine 6-phosphate from D-fructose 6-phosphate
Step 1 of 1: glutamine--fructose-6-phosphate transaminase (isomerizing) (EC 2.6.1.16). Genes: Gfpt1 (CHRMAC_R09666, A0A7K5NPQ3)
  D-fructose 6-phosphate + L-glutamine = D-glucosamine 6-phosphate + L-glutamate [RHEA:13237]
